AGORA2 Bacillus simplex ERR2221243: Propanoate metabolism
Organism: Bacillus simplex ERR2221243
6 reactions and 20 genes.

1. Acetoacetyl Coenzyme A:Acetate Coa-Transferase, EC 6.2.1.16
   Acetoacetate + ATP + CoA => Acetoacetyl-CoA + AMP + Diphosphate  (cytosol)
   Genes: ERR2221243.contigs.RAST.CDS.5753 or (unknown gene and (ERR2221243.contigs.RAST.CDS.4276 or ERR2221243.contigs.RAST.CDS.2187 or ERR2221243.contigs.RAST.CDS.4132 or ERR2221243.contigs.RAST.CDS.483 or ERR2221243.contigs.RAST.CDS.1973 or ERR2221243.contigs.RAST.CDS.6240 or ERR2221243.contigs.RAST.CDS.4028 or ERR2221243.contigs.RAST.CDS.477 or ERR2221243.contigs.RAST.CDS.4200 or ERR2221243.contigs.RAST.CDS.4055 or ERR2221243.contigs.RAST.CDS.5964 or ERR2221243.contigs.RAST.CDS.3488 or ERR2221243.contigs.RAST.CDS.2754))
   Rhea 16120; KEGG R01357; MetaNetX MNXR95136

2. Methylmalonyl-CoA mutase, EC 5.4.99.2
   Succinyl-CoA <=> (R)-methylmalonyl-CoA(5-)  (cytosol)
   Genes: ERR2221243.contigs.RAST.CDS.4690 or ERR2221243.contigs.RAST.CDS.5186
   MetaNetX MNXR3604

3. methylmalonyl-CoA epimerase, EC 5.1.99.1
   (R)-methylmalonyl-CoA(5-) <=> (S)-methylmalonyl-CoA(5-)  (cytosol)
   Genes: ERR2221243.contigs.RAST.CDS.4679
   MetaNetX MNXR83385

4. Acetate Coenzyme A Ligase (ADP-Forming), EC 6.2.1.13
   ATP + CoA + Propionate => ADP + phosphate + Propanoyl-CoA  (cytosol)
   Genes: ERR2221243.contigs.RAST.CDS.3367 and unknown gene
   MetaNetX MNXR95221

5. Phosphate acetyltransferase, EC 2.3.1.8
   phosphate + Propanoyl-CoA => CoA + Propanoyl phosphate  (cytosol)
   Genes: ERR2221243.contigs.RAST.CDS.5163
   MetaNetX MNXR4501

6. Propionate kinase, EC 2.7.2.1
   ADP + Propanoyl phosphate <=> ATP + Propionate  (cytosol)
   Genes: ERR2221243.contigs.RAST.CDS.3404
   MetaNetX MNXR4375

Genes: ERR2221243.contigs.RAST.CDS.5753, ERR2221243.contigs.RAST.CDS.4276, ERR2221243.contigs.RAST.CDS.2187, ERR2221243.contigs.RAST.CDS.4132, ERR2221243.contigs.RAST.CDS.483, ERR2221243.contigs.RAST.CDS.1973, ERR2221243.contigs.RAST.CDS.6240, ERR2221243.contigs.RAST.CDS.4028, ERR2221243.contigs.RAST.CDS.477, ERR2221243.contigs.RAST.CDS.4200, ERR2221243.contigs.RAST.CDS.4055, ERR2221243.contigs.RAST.CDS.5964, ERR2221243.contigs.RAST.CDS.3488, ERR2221243.contigs.RAST.CDS.2754, ERR2221243.contigs.RAST.CDS.3367, ERR2221243.contigs.RAST.CDS.4679, ERR2221243.contigs.RAST.CDS.4690, ERR2221243.contigs.RAST.CDS.5186, ERR2221243.contigs.RAST.CDS.3404, ERR2221243.contigs.RAST.CDS.5163